One subsystem of Path2Models BMID000000141967, a genome-scale metabolic model of Aedes aegypti: 8 reactions and 3 genes.
The model assigns no subsystems; reactions are grouped by the KEGG pathway of their KEGG reaction, so a group may be only a fragment of its pathway. Arrows are two-way because the pipeline did not curate directions.

1. 3alpha,7alpha,12alpha,24-tetrahydroxy-5beta-cholestanoyl-CoA:NAD+ oxidoreductase, EC 1.1.1.35
   H(+) + NADH(2-) + 3alpha,7alpha,12alpha-trihydroxy-24-oxo-5beta-cholestan-26-oyl-CoA(4-) ⇌ (24R,25R)-3alpha,7alpha,12alpha,24-tetrahydroxy-5beta-cholestan-26-oyl-CoA + NAD(+)  (intracellular)
   Genes: AaeL_AAEL007023

2. (24R,25R)-3alpha,7alpha,12alpha,24-tetrahydroxy-5beta-cholestanoyl-CoA hydro-lyase, EC 4.2.1.107
   H2O + (24E)-3alpha,7alpha,12alpha-trihydroxy-5beta-cholest-24-en-26-oyl-CoA ⇌ (24R,25R)-3alpha,7alpha,12alpha,24-tetrahydroxy-5beta-cholestan-26-oyl-CoA  (intracellular)
   Genes: AaeL_AAEL007023

3. 3alpha,7alpha,24-trihydroxy-5beta-cholestanoyl-CoA:NAD+ oxidoreductase, EC 1.1.1.35
   H(+) + NADH(2-) + 3α,7α-dihydroxy-24-oxo-5β-cholestanoyl CoA ⇌ (24R,25R)-3α,7α,24-trihydroxy-5β-cholestanoyl CoA + NAD(+)  (intracellular)
   Genes: AaeL_AAEL007023

4. 3alpha,7alpha,24-trihydroxy-5beta-cholestanoyl-CoA hydro-lyase [3alpha,7alpha-dihydroxy-5beta-cholest-24-enoyl-CoA-forming], EC 4.2.1.107
   H2O + (24E)-3α,7α-dihydroxy-5β-cholest-24-enoyl-CoA ⇌ (24R,25R)-3α,7α,24-trihydroxy-5β-cholestanoyl CoA  (intracellular)
   Genes: AaeL_AAEL007023

5. 3alpha,7alpha-dihydroxy-5beta-cholestanoyl-CoA 25-epimerase, EC 5.1.99.4
   (25R)-3alpha,7alpha-dihydroxy-5beta-cholestan-26-oyl-CoA(4-) ⇌ (25S)-3α,7α-dihydroxy-5β-cholestanoyl-CoA  (intracellular)
   Genes: AaeL_AAEL013260

6. 3alpha,7alpha,12alpha-trihydroxy-5beta-cholestan-26-oyl-CoA 25-epimerase, EC 5.1.99.4
   (25R)-3alpha,7alpha,12alpha-trihydroxy-5beta-cholestan-26-oyl-CoA(4-) ⇌ (25S)-3α,7α,12α-trihydroxy-5β-cholestanoyl-CoA  (intracellular)
   Genes: AaeL_AAEL013260

7. 3alpha,7alpha,12alpha-trihydroxy-5beta-cholanoyl-CoA:propanoyl-CoA C-acyltransferase, EC 2.3.1.154, 2.3.1.16, 2.3.1.176
   CoA + 3alpha,7alpha,12alpha-trihydroxy-24-oxo-5beta-cholestan-26-oyl-CoA(4-) ⇌ choloyl-CoA + propionyl-CoA(4-)  (intracellular)
   Genes: AaeL_AAEL002687

8. Propanoyl-CoA:acetyl-CoA C-acyltransferase, EC 2.3.1.154, 2.3.1.176
   CoA + 3α,7α-dihydroxy-24-oxo-5β-cholestanoyl CoA ⇌ chenodeoxycholoyl-CoA + propionyl-CoA(4-)  (intracellular)
   Genes: AaeL_AAEL002687

Genes: AaeL_AAEL007023, AaeL_AAEL013260, AaeL_AAEL002687

Subsystem: Primary bile acid biosynthesis